L-valine biosynthesis in Coprobacter secundus subsp. similis

Class: Amino-acid biosynthesis. Proteins placed by automatic annotation (unreviewed entries).

Sub-pathway: L-valine from pyruvate
Step 1 of 4: acetolactate synthase (EC 2.2.1.6). Genes: Cop2CBH44_03250 (A0A7G1HT95), Cop2CBH44_03240 (A0A7G1HTX0)
  2 pyruvate + H(+) = (2S)-2-acetolactate + CO2 [RHEA:25249]
Step 3 of 4: dihydroxy-acid dehydratase (EC 4.2.1.9). Genes: ilvD (Cop2CBH44_03230, A0A7G1HRB1)
  (2R)-2,3-dihydroxy-3-methylbutanoate = 3-methyl-2-oxobutanoate + H2O [RHEA:24809]
  (2R,3R)-2,3-dihydroxy-3-methylpentanoate = (S)-3-methyl-2-oxopentanoate + H2O [RHEA:27694]
Step 4 of 4: branched-chain-amino-acid transaminase (EC 2.6.1.42). Genes: Cop2CBH44_30350 (A0A7G1I0U0)
  L-leucine + 2-oxoglutarate = 4-methyl-2-oxopentanoate + L-glutamate [RHEA:18321]
  L-valine + 2-oxoglutarate = 3-methyl-2-oxobutanoate + L-glutamate [RHEA:24813]
  L-isoleucine + 2-oxoglutarate = (S)-3-methyl-2-oxopentanoate + L-glutamate [RHEA:24801]

Not placed at a step:
Other members. Genes: Cop2CBH44_03270 (A0A7G1HU78)
